1380685.3 (emmamglass/ProbioticsAndWomensHealth): Alanine, aspartate and glutamate metabolism
Organism: Kroppenstedtia pulmonis
18 reactions and 26 genes.
The model file names no subsystems; reactions are grouped by the subsystem or pathway that their identifiers have in BiGG, VMH, KEGG or MetaCyc, so a group may be only a fragment of its pathway.
Identifiers like pbs:Plabr_2626 are KEGG genes, often of other species, which seem to stand in for this genome's matching genes.

1. (S)-1-Pyrroline-5-Carboxylate:Nadp+ Oxidoreductase (rxn33563_c), EC 1.5.1.12
   1-Pyrroline-5-carboxylate + 2 H2O + NADP <-> NADPH + L-Glutamate + H+  (cytosol)
   Genes: pbs:Plabr_2626 or kpul:GXN76_11380

2. 1-Pyrroline-5-Carboxylate Dehydrogenase (rxn32901_c), EC 1.5.1.12
   2 H2O + NAD + 1-Pyrroline-5-carboxylate <-> NADH + L-Glutamate + H+  (cytosol)
   Genes: pbs:Plabr_2626 or kpul:GXN76_11380

3. L-Glutamate:NAD+ oxidoreductase (deaminating) (rxn19827_c), EC 1.4.1.2, 1.4.1.3, 1.4.1.4
   H2O + NAD + L-Glutamate <-> NADH + NH3 + 2-Oxoglutarate + H+  (cytosol)
   Genes: kpul:GXN76_11485 or kpul:GXN76_07330

4. 2-oxoglutarate-glutamate aminotransferase (rxn30355_c), EC 2.6.1.1
   2-Oxoglutarate + L-Aspartate <-> L-Glutamate + Oxaloacetate  (cytosol)
   Genes: kpul:GXN76_07770

5. GOGAT (rxn27889_c), EC 1.4.1.13
   NADP + 2 L-Glutamate <-> NADPH + 2-Oxoglutarate + L-Glutamine + H+  (cytosol)
   Genes: cex:CSE_04160

6. Glutamate Dehydrogenase 2 (rxn27887_c), EC 1.4.1.3, 1.4.1.4
   H2O + NADP + L-Glutamate <-> NADPH + NH3 + 2-Oxoglutarate + H+  (cytosol)
   Genes: cex:CSE_04160

7. 2-Oxoglutaramate amidohydrolase (rxn31885_c), EC 3.5.1.-, 3.5.1.111, 3.5.1.3
   2-Oxoglutaramate + H2O <-> NH3 + 2-Oxoglutarate  (cytosol)
   Genes: kpul:GXN76_06545

8. AS (rxn38046_c), EC 6.3.5.4
   H2O + ATP + L-Aspartate + L-Glutamine -> L-Asparagine + PPi + AMP + L-Glutamate + 2 H+  (cytosol)
   Genes: kpul:GXN76_00145

9. Glutamate-Ammonia Ligase (rxn19836_c), EC 6.3.1.2
   ATP + NH3 + L-Glutamate -> ADP + Phosphate + L-Glutamine + H+  (cytosol)
   Genes: kpul:GXN76_08430

10. GLUN (rxn30680_c), EC 3.5.1.2, 3.5.1.38, 6.3.5.4
   H2O + L-Glutamine -> NH3 + L-Glutamate  (cytosol)
   Genes: haxi:HAALTHF_04080n or kpul:GXN76_12480 or kpul:GXN76_09825 or kpul:GXN76_15165 or kpul:GXN76_09820 or kpul:GXN76_15170 or kpul:GXN76_10410

11. ASNN (rxn30618_c), EC 3.5.1.1, 3.5.1.38
   H2O + L-Asparagine -> NH3 + L-Aspartate  (cytosol)
   Genes: kpul:GXN76_07340 or lec:LGMK_02530

12. ARGSS (rxn27717_c), EC 6.3.4.5
   Citrulline + ATP + L-Aspartate -> L-Argininosuccinate + PPi + AMP + 2 H+  (cytosol)
   Genes: kpul:GXN76_01025

13. 2-(Nomega-L-arginino)succinate arginine-lyase (fumarate-forming) (rxn27716_c), EC 4.3.2.1
   L-Argininosuccinate <-> L-Arginine + Fumarate  (cytosol)
   Genes: kpul:GXN76_01030 or kpul:GXN76_08385 or sxi:SXIM_52650

14. 2-Oxosuccinamate amidohydrolase (rxn24177_c), EC 3.5.1.-, 3.5.1.3
   2-Oxosuccinamate + H2O <-> NH3 + Oxaloacetate  (cytosol)
   Genes: kpul:GXN76_06545

15. Alanine--Glyoxylate Aminotransferase (rxn32557_c), EC 2.6.1.44
   L-Alanine + Glyoxalate <-> Pyruvate + Glycine  (cytosol)
   Genes: nbr:O3I_010440

16. L-Alanine:NAD+ oxidoreductase (deaminating) (rxn00278_c), EC 1.4.1.1
   H2O + NAD + L-Alanine <-> NADH + NH3 + Pyruvate + H+  (cytosol)
   Genes: pfm:Pyrfu_0838 or kpul:GXN76_07075

17. Succinate-Semialdehyde Dehydrogenase (Nad(P)+) (rxn32195_c), EC 1.2.1.16, 1.2.1.79
   4-Oxobutanoate + H2O + NADP <-> NADPH + Succinate + 2 H+  (cytosol)
   Genes: kpul:GXN76_15305

18. Succinate-semialdehyde dehydrogenase (rxn31894_c), EC 1.2.1.16, 1.2.1.24
   H2O + NAD + 4-Oxobutanoate <-> NADH + Succinate + 2 H+  (cytosol)
   Genes: kpul:GXN76_15305